ABA biosynthesis and mediated signaling

Organism: Chara braunii
Source: Plant Reactome R-CBA-3899368

Inferred computationally, by protein orthology, from the curated rice pathway; names of forms and residue numbers follow that pathway's proteins.

Parent pathway: Hormone signaling, transport, and metabolism
Child pathways:
- Abscisic acid (ABA) mediated signaling

Participating genes (sub-pathways included) (1): CBR_g22934